EMBL GEMs Paenibacillus oryzae 1DrF 4: Transport, Outer Membrane Porin
Organism: Paenibacillus oryzae 1DrF 4
62 reactions and 2 genes.
The model file names no subsystems; reactions are grouped by the subsystem or pathway that their identifiers have in BiGG, VMH, KEGG or MetaCyc, so a group may be only a fragment of its pathway.

1. LalaDgluMdapDala (pentapeptide) transport via diffusion (extracellular to periplasm)
   L-alanine-D-glutamate-meso-2,6-diaminoheptanedioate-D-alanine [extracellular space] <-> L-alanine-D-glutamate-meso-2,6-diaminoheptanedioate-D-alanine [periplasm]

2. N-Acetyl-D-glucosamine transport via diffusion (extracellular to periplasm)
   N-Acetyl-D-glucosamine [extracellular space] <-> N-Acetyl-D-glucosamine [periplasm]

3. Acetate transport via diffusion (extracellular to periplasm)
   Acetate [extracellular space] <-> Acetate [periplasm]
   Genes: WP_068686181.1

4. Adenine transport via diffusion (extracellular to periplasm)
   Adenine [extracellular space] <-> Adenine [periplasm]

5. GlcNAc-anhMurNAc transport via diffusion (extracellular to periplasm)
   N-Acetyl-D-glucosamine(anhydrous)N-Acetylmuramic acid [extracellular space] <-> N-Acetyl-D-glucosamine(anhydrous)N-Acetylmuramic acid [periplasm]

6. L-asparagine transport via diffusion (extracellular to periplasm)
   L-Asparagine [extracellular space] <-> L-Asparagine [periplasm]

7. Arsenite transport via diffusion (extracellular to periplasm)
   Arsenite [extracellular space] <-> Arsenite [periplasm]

8. Butanesulfonate transport via diffusion (extracellular to periplasm)
   Butanesulfonate [extracellular space] <-> Butanesulfonate [periplasm]
   Genes: WP_068686181.1

9. Butyrate transport via diffusion (extracellular to periplasm)
   Butyrate (n-C4:0) [extracellular space] <-> Butyrate (n-C4:0) [periplasm]
   Genes: WP_068686181.1

10. Calcium (Ca+2) transport via diffusion (extracellular to periplasm), EC 3.6.3.8
   Calcium [extracellular space] <-> Calcium [periplasm]
   Genes: WP_068686181.1

11. Cadmium (Cd+2) transport via diffusion (extracellular to periplasm)
   Cadmium [extracellular space] <-> Cadmium [periplasm]
   Genes: WP_068686181.1

12. L-Cysteinylglycine transport via diffusion (extracellular to periplasm)
   Cys-Gly [extracellular space] <-> Cys-Gly [periplasm]

13. Chloride (Cl-1) transport via diffusion (extracellular to periplasm)
   Chloride [extracellular space] <-> Chloride [periplasm]
   Genes: WP_068686181.1

14. CO2 transport via diffusion (extracellular to periplasm)
   CO2 [extracellular space] <-> CO2 [periplasm]
   Genes: WP_068686181.1

15. Cobalt (Co+2) transport via diffusion (extracellular to periplasm)
   Co2+ [extracellular space] <-> Co2+ [periplasm]
   Genes: WP_068686181.1

16. Copper (Cu+2) transport via diffusion (extracellular to periplasm)
   Cu2+ [extracellular space] <-> Cu2+ [periplasm]
   Genes: WP_068686181.1

17. L-cysteine transport via diffusion (extracellular to periplasm)
   L-Cysteine [extracellular space] <-> L-Cysteine [periplasm]

18. D-Alanine transport via diffusion (extracellular to periplasm)
   D-Alanine [extracellular space] <-> D-Alanine [periplasm]

19. D-arabinose transport via diffusion (extracellular to periplasm)
   D Arabinose [extracellular space] <-> D Arabinose [periplasm]
   Genes: WP_068681957.1

20. D-serine transport via diffusion (extracellular to periplasm)
   D-Serine [extracellular space] <-> D-Serine [periplasm]

21. Ethanesulfonate transport via diffusion (extracellular to periplasm)
   Ethanesulfonate [extracellular space] <-> Ethanesulfonate [periplasm]
   Genes: WP_068686181.1

22. Ethanol transport via diffusion (extracellular to periplasm)
   Ethanol [extracellular space] <-> Ethanol [periplasm]
   Genes: WP_068686181.1

23. Iron (II) transport via diffusion (extracellular to periplasm)
   Fe2+ [extracellular space] <-> Fe2+ [periplasm]
   Genes: WP_068686181.1

24. Iron (III) transport via diffusion (extracellular to periplasm)
   Fe3+ [extracellular space] <-> Fe3+ [periplasm]
   Genes: WP_068686181.1

25. Formate transport via diffusion (extracellular to periplasm)
   Formate [extracellular space] <-> Formate [periplasm]
   Genes: WP_068686181.1

26. D-fructose transport via diffusion (extracellular to periplasm)
   D-Fructose [extracellular space] <-> D-Fructose [periplasm]

27. D-galacturonate transport via diffusion (extracellular to periplasm)
   D-Galacturonate [extracellular space] <-> D-Galacturonate [periplasm]
   Genes: WP_068686181.1

28. D-gluconate transport via diffusion (extracellular to periplasm)
   D-Gluconate [extracellular space] <-> D-Gluconate [periplasm]

29. D-glucuronat transport via diffusion (extracellular to periplasm)
   D-Glucuronate [extracellular space] <-> D-Glucuronate [periplasm]
   Genes: WP_068686181.1

30. Glycerol transport via diffusion (extracellular to periplasm)
   Glycerol [extracellular space] <-> Glycerol [periplasm]
   Genes: WP_068686181.1

31. H2O transport via diffusion (extracellular to periplasm)
   H2O [extracellular space] <-> H2O [periplasm]
   Genes: WP_068686181.1 (can also be spontaneous)

32. Hydrogen transport via diffusion (extracellular to periplasm)
   H2 [extracellular space] <-> H2 [periplasm]
   Genes: WP_068686181.1

33. Proton transport via diffusion (extracellular to periplasm)
   H+ [extracellular space] <-> H+ [periplasm]
   Genes: WP_068686181.1

34. Hexanoate transport via diffusion (extracellular to periplasm)
   Hexanoate (n-C6:0) [extracellular space] <-> Hexanoate (n-C6:0) [periplasm]

35. Hypoxanthine transport via diffusion (extracellular to periplasm)
   Hypoxanthine [extracellular space] <-> Hypoxanthine [periplasm]
   Genes: WP_068686181.1

36. L-isoleucine transport via diffusion (extracellular to periplasm)
   L-Isoleucine [extracellular space] <-> L-Isoleucine [periplasm]
   Genes: WP_068686181.1

37. Isethionate transport via diffusion (extracellular to periplasm)
   Isethionic acid [extracellular space] <-> Isethionic acid [periplasm]
   Genes: WP_068686181.1

38. Potassium transport via diffusion (extracellular to periplasm)
   Potassium [extracellular space] <-> Potassium [periplasm]
   Genes: WP_068686181.1

39. L-leucine transport via diffusion (extracellular to periplasm)
   L-Leucine [extracellular space] <-> L-Leucine [periplasm]
   Genes: WP_068686181.1

40. Melibiose transport via diffusion (extracellular to periplasm)
   Melibiose [extracellular space] <-> Melibiose [periplasm]

41. Methanol transport via diffusion (extracellular to periplasm)
   Methanol [extracellular space] <-> Methanol [periplasm]
   Genes: WP_068686181.1

42. Magnesium (Mg+2) transport via diffusion (extracellular to periplasm)
   Magnesium [extracellular space] <-> Magnesium [periplasm]
   Genes: WP_068686181.1

43. Molybdate transport via diffusion (extracellular to periplasm)
   Molybdate [extracellular space] <-> Molybdate [periplasm]
   Genes: WP_068686181.1

44. Sodium transport via diffusion (extracellular to periplasm)
   Sodium [extracellular space] <-> Sodium [periplasm]
   Genes: WP_068686181.1

45. Ammonia transport via diffusion (extracellular to periplasm)
   Ammonium [extracellular space] <-> Ammonium [periplasm]
   Genes: WP_068686181.1 (can also be spontaneous)

46. Nickel transport via diffusion (extracellular to periplasm)
   Nickel [extracellular space] <-> Nickel [periplasm]
   Genes: WP_068686181.1

47. Nitrite transport via diffusion (extracellular to periplasm)
   Nitrite [extracellular space] <-> Nitrite [periplasm]
   Genes: WP_068686181.1

48. Nitrate transport via diffusion (extracellular to periplasm)
   Nitrate [extracellular space] <-> Nitrate [periplasm]
   Genes: WP_068686181.1

49. Phosphate transport via diffusion (extracellular to periplasm)
   Phosphate [extracellular space] <-> Phosphate [periplasm]
   Genes: WP_068686181.1

50. Propionate transport via diffusion
   Propionate (n-C3:0) [extracellular space] <-> Propionate (n-C3:0) [periplasm]
   Genes: WP_068686181.1

51. L-Prolinylglycine transport via diffusion (extracellular to periplasm)
   L-Prolinylglycine [extracellular space] <-> L-Prolinylglycine [periplasm]

52. Pyruvate transport via diffusion (extracellular to periplasm)
   Pyruvate [extracellular space] <-> Pyruvate [periplasm]
   Genes: WP_068686181.1

53. Raffinose transport transport via diffusion extracellular to periplasm
   Raffinose [extracellular space] <-> Raffinose [periplasm]
   Genes: WP_068681957.1

54. Ribose transport via diffusion (extracellular to periplasm)
   D-Ribose [extracellular space] <-> D-Ribose [periplasm]

55. Sulfite transport via diffusion (extracellular to periplasm)
   Sulfite [extracellular space] <-> Sulfite [periplasm]
   Genes: WP_068686181.1

56. Sulfate transport via diffusion (extracellular to periplasm)
   Sulfate [extracellular space] <-> Sulfate [periplasm]
   Genes: WP_068686181.1

57. Sulfoaceate transport via diffusion (extracellular to periplasm)
   Sulfoacetate [extracellular space] <-> Sulfoacetate [periplasm]
   Genes: WP_068686181.1

58. Thiosulfate transport via diffusion (extracellular to periplasm)
   Thiosulfate [extracellular space] <-> Thiosulfate [periplasm]
   Genes: WP_068686181.1

59. Uracil transport via diffusion (extracellular to periplasm)
   Uracil [extracellular space] <-> Uracil [periplasm]

60. L-valine transport via diffusion (extracellular to periplasm)
   L-Valine [extracellular space] <-> L-Valine [periplasm]
   Genes: WP_068686181.1

61. D-xylose transport via diffusion (extracellular to periplasm)
   D-Xylose [extracellular space] <-> D-Xylose [periplasm]

62. L-xylulose transport via diffusion (extracellular to periplasm)
   L-Xylulose [extracellular space] <-> L-Xylulose [periplasm]